Organism: Olea europaea
Source: MapMan bin assignment (PLAZA 5.0)

Homogentisate solanesyltransferase (1):
Oeu057601.3

MSBQ-methyltransferase (1):
Oeu010878.1

MapMan bin: Coenzyme metabolism > prenylquinone biosynthesis > plastoquinone biosynthesis
Identifier: 7.8.4
Parent bin: Coenzyme metabolism > prenylquinone biosynthesis
Child terms with annotated genes: Coenzyme metabolism > prenylquinone biosynthesis > plastoquinone biosynthesis > homogentisate solanesyltransferase (HST) (1); Coenzyme metabolism > prenylquinone biosynthesis > plastoquinone biosynthesis > MSBQ-methyltransferase (APG1) (1)
